Prephenate biosynthesis in Xylaria grammica

Class: Metabolic intermediate biosynthesis. Proteins placed by automatic annotation (unreviewed entries).

Sub-pathway: prephenate from chorismate
Step 1 of 1: chorismate mutase (EC 5.4.99.5). Genes: EKO27_g6949 (A0A439D1J2)
  chorismate = prephenate [RHEA:13897]
